Cytoskeleton organisation > microtubular network > microtubule dynamics > microtubule (MT) plus-end-tracking > MT plus-end-tracking protein (GPT)
Zea mays, MapMan bin assignment (PLAZA 5.0)

Identifier: 20.1.5.1.2
Parent bin: Cytoskeleton organisation > microtubular network > microtubule dynamics > microtubule (MT) plus-end-tracking

Genes assigned to this bin (2):
- LOC100193912 (uncharacterized LOC100193912)
- LOC103647707 (uncharacterized LOC103647707)
